MapMan bin: Photosynthesis > photophosphorylation > chlororespiration > NADH dehydrogenase-like (NDH) complex > membrane subcomplex M > component NdhB
Species: Zea mays
Database: MapMan bin assignment (MapMan store resource 537)
Identifier: 1.1.8.1.1.2
Parent bin: Photosynthesis > photophosphorylation > chlororespiration > NADH dehydrogenase-like (NDH) complex > membrane subcomplex M

Genes assigned to this bin (5):
- grmzm5g800101
- grmzm5g810298
- grmzm5g876106
- p0cd58
- p0cd59
